Organism: Phytohabitans flavus. Proteins placed by automatic annotation (unreviewed entries).

Member: enoyl-[acyl-carrier-protein] reductase (NADH) (EC 1.3.1.9). Genes: Pflav_049040 (A0A6F8XXB6)
  a 2,3-saturated acyl-[ACP] + NAD(+) = a (2E)-enoyl-[ACP] + NADH + H(+) [RHEA:10240]

Pathway: mycolic acid biosynthesis (lipid metabolism) in Phytohabitans flavus.
